Organism: Halorubrum trapanicum. Proteins placed by automatic annotation (unreviewed entries).

Member: GTP 3',8-cyclase (EC 4.1.99.22). Genes: moaA (J2744_000619, A0A8J7UML0)
  GTP + AH2 + S-adenosyl-L-methionine = (8S)-3',8-cyclo-7,8-dihydroguanosine 5'-triphosphate + 5'-deoxyadenosine + L-methionine + A + H(+) [RHEA:49576]
Member: cyclic pyranopterin monophosphate synthase (EC 4.6.1.17). Genes: moaC (J2744_000240, A0A8J7R684)
  (8S)-3',8-cyclo-7,8-dihydroguanosine 5'-triphosphate = cyclic pyranopterin phosphate + diphosphate [RHEA:49580]
Other members. Genes: J2744_000446 (A0A8J7R626), J2744_000447 (A0A8J7UML8)

Pathway: molybdopterin biosynthesis (cofactor biosynthesis) in Halorubrum trapanicum.
